Organism: Mycoplasma putrefaciens KS1. Proteins placed by automatic annotation (unreviewed entries).

Sub-pathway: (S)-lactate from pyruvate
Step 1 of 1: L-lactate dehydrogenase (EC 1.1.1.27). Genes: ldh (MPUT_0032, A0A7U3ZS12)
  (S)-lactate + NAD(+) = pyruvate + NADH + H(+) [RHEA:23444]

Pathway: pyruvate fermentation to lactate (fermentation) in Mycoplasma putrefaciens KS1.
